# Protein homeostasis > ubiquitin-proteasome system > ubiquitin-fold protein conjugation > ubiquitin conjugation (ubiquitylation) > ubiquitin-ligase E3 activities > RING-domain E3 ligase activities > RING-H2-class ligase activities > ubiquitin protein ligase (RIE1)

Organism: Malus domestica
Source: MapMan bin assignment (PLAZA 5.0)

Genes assigned to this bin (18):
- MD13G1020200
- MD07G1126800
- MD13G1133300
- MD11G1252000
- MD15G1115700
- MD16G1018400
- MD03G1034800
- MD04G1064900
- MD10G1285100
- MD10G1187400
- MD05G1306100
- MD04G1044500
- MD09G1215300
- MD17G1198000
- MD11G1036700
- MD07G1126700
- MD00G1110500
- MD01G1049700

Identifier: 19.2.2.1.4.3.3.7
Parent bin: Protein homeostasis > ubiquitin-proteasome system > ubiquitin-fold protein conjugation > ubiquitin conjugation (ubiquitylation) > ubiquitin-ligase E3 activities > RING-domain E3 ligase activities > RING-H2-class ligase activities
